Organism: Solanum lycopersicum
Source: MapMan bin assignment (PLAZA 5.0)

Pex1-Pex6 subcomplex (2):
Solyc04g057960.4, LOC101250222

PEX1-PEX6 membrane anchor component PEX26 (2):
- LOC101257740 (protein APEM9-like)
- LOC101257874 (protein APEM9)

MapMan bin: Protein translocation > peroxisome > importomer translocation system > receptor export system
Identifier: 23.4.1.5
Parent bin: Protein translocation > peroxisome > importomer translocation system
Child terms with annotated genes: Protein translocation > peroxisome > importomer translocation system > receptor export system > Pex1-Pex6 subcomplex (2); Protein translocation > peroxisome > importomer translocation system > receptor export system > PEX1-PEX6 membrane anchor component PEX26 (2)
